EMBL GEMs Coprobacter secundus 177, a genome-scale metabolic model of Coprobacter secundus 177: subsystems with one or two reactions
The model file names no subsystems; reactions are grouped by the subsystem or pathway that their identifiers have in BiGG, VMH, KEGG or MetaCyc, so a group may be only a fragment of its pathway.

Glycolysis
- ATP + 2 H+ + 2-Dehydro-D-gluconate → ADP + 6-Phospho-2-dehydro-D-gluconate in the cytosol. Dehydrogluconokinase (EC 2.7.1.13), encoded by WP_044228275.1.
- NADPH + 6-Phospho-2-dehydro-D-gluconate ⇌ 6-Phospho-D-gluconate + 2 H+ + NADP+ in the cytosol. Phosphogluconate 2 dehydrogenase (EC 1.1.1.43), encoded by WP_044226685.1.

Ubiquinone and other terpenoid-quinone biosynthesis
- 2-Oxoglutarate + H+ + Isochorismate → 2-Succinyl-6-hydroxy-2,4-cyclohexadiene-1-carboxylate + CO2 + Pyruvate in the cytosol. 2 succinyl 6 hydroxy 2 4 cyclohexadiene 1 carboxylate synthase (EC 2.2.1.9, 2.5.1.64, 4.1.1.71), encoded by WP_044225446.1.

Lipids
- Acetyl-CoA + Decanoyl CoA ⇌ 3-Oxododecanoyl-CoA + CoA in the cytosol. Acetyl CoA C acyltransferase  decanoyl CoA (EC 2.3.1.16), no gene assigned.
- NAD+ + Decanoyl CoA ⇌ Trans-Dec-2-enoyl-CoA + H+ + NADH in the cytosol. Acyl CoA dehydrogenase  decanoyl CoA (EC 1.1.1, 1.3.99.3), encoded by WP_044229372.1.

Propanoate metabolism
- ATP + CoA + Propionate (n-C3:0) → AMP + Propanoyl-CoA + Diphosphate in the cytosol. Acetyl-CoA synthase (propionate) (EC 6.2.1.17), encoded by WP_044225946.1.
- ATP + Bicarbonate + Propanoyl-CoA → ADP + H+ + (S)-Methylmalonyl-CoA + Phosphate in the cytosol. Propionyl-CoA carboxylase (EC 6.4.1.3), encoded by WP_021931395.1 or (WP_021931394.1 and WP_044230767.1).

Nucleotides
- DAMP + DATP ⇌ 2 DADP in the cytosol. Adenylate kinase (d form), encoded by WP_044224642.1.
- ATP + H+ + Sulfate → Adenosine 5'-phosphosulfate + Diphosphate in the cytosol. Sulfate adenylyltransferase (EC 2.7.7.4), encoded by WP_021929668.1 and WP_044228441.1.

Coenzymes and prosthetic groups
- 5-amino-1-(5-phospho-D-ribosyl)imidazole + H2O → 4-Amino-5-hydroxymethyl-2-methylpyrimidine + Glycolaldehyde + 0.5 O2 + Phosphate in the cytosol. 4 amino 5 hydroxymethyl 2 methylpyrimidine synthetase, encoded by WP_044231074.1.

IMP Biosynthesis
- 5-amino-1-(5-phospho-D-ribosyl)imidazole + CO2 ⇌ 5-amino-1-(5-phospho-D-ribosyl)imidazole-4-carboxylate + H+ in the cytosol. Phosphoribosylaminoimidazole carboxylase (EC 4.1.1.21), encoded by WP_044226901.1.

Glycerolipid metabolism
- D-Glyceraldehyde + H+ + NADPH → Glycerol + NADP+ in the cytosol. Alcohol dehydrogenase  glycerol  NADP (EC 1.1.1.72), encoded by WP_044230788.1.
- D-Glyceraldehyde + H2O + NAD+ → (R)-Glycerate + 2 H+ + NADH in the cytosol. D-Glyceraldehyde dehydrogenase (EC 1.2.1.3), encoded by WP_044229033.1.

Tryptophan metabolism
- H2O + NAD+ + Indole 3 acetaldehyde → 2 H+ + NADH + Indole 3 acetate in the cytosol. Aldehyde dehydrogenase (indole-3-acetaldehyde, NAD) (EC 1.2.1.3), encoded by WP_044229033.1.
- 2-Oxoglutarate + L-Tryptophan ⇌ L-Glutamate + Indolepyruvate in the cytosol. Tryptophan transaminase (EC 2.6.1.27), encoded by WP_044227731.1.

Urea cycle/amino group metabolism
- L-Arginine + H2O → Ornithine + Urea in the cytosol. Arginase (EC 3.5.3.1), encoded by WP_044225640.1.

Alanine, aspartate and glutamate metabolism
- L-Aspartate + H+ → L-Alanine + CO2 in the cytosol. Aspartate 4-decarboxylase (EC 4.1.1.12), encoded by WP_082002308.1.

Cellulose Metabolism
- Phosphate + Cellobiose ⇌ D-Glucose 1-phosphate + D-Glucose in the cytosol. Cellobiose phosphorylase (EC 2.4.1.20), encoded by WP_044225737.1.
- 124 H2O + Celluose (n=500 repeating units, beta-1,4 glc) → 125 Cellulose (n=4 repeating units) in the extracellular space. Endoglucanase (beta-1,4 glc) (extracellular), encoded by WP_044225617.1.

Alternate Carbon and Nitrogen source, Amines and Polyamines Metabolism
- H2O + Choline sulfate → Choline + H+ + Sulfate in the cytosol. CHOLINE-SULFATASE-RXN (EC 3.1.6.6), encoded by WP_044228280.1.

Lysine biosynthesis
- 2,3-Dihydrodipicolinate + H+ + NADH ⇌ NAD+ + 2,3,4,5-Tetrahydrodipicolinate in the cytosol. Dihydrodipicolinate reductase (NADH) reversible (EC 1.3.1.26), encoded by WP_044226609.1.

Folate biosynthesis
- Dihydroneopterin → Glycolaldehyde + 2 Amino 4 hydroxy 6 hydroxymethyl 7 8 dihydropteridine in the cytosol. Dihydroneopterin aldolase, encoded by WP_044225601.1 or WP_044226574.1.

Polyprenyl Metabolism
- Farnesyl diphosphate + 7 Isopentenyl diphosphate → 7 Diphosphate + All trans Decaprenyl diphosphate in the cytosol. Decaprenyl synthase (EC 2.5.1.91), no gene assigned.
- Isopentenyl diphosphate + All trans Decaprenyl diphosphate → Diphosphate + Undecaprenyl diphosphate in the cytosol. Undecaprenyl-diphosphate synthase, encoded by WP_021930272.1.

Pyrimidine catabolism
- 5,6-dihydrouracil + NADP+ ⇌ H+ + NADPH + Uracil in the cytosol. Dihydrouracil dehydrogenase (NADP) (EC 1.3.1.2), encoded by WP_044228360.1.

Phosphate and sulfur
- Methanesulfonate + O2 + Flavin mononucleotide reduced → Formaldehyde + FMN + H+ + H2O + Sulfite in the cytosol. FmnRD dependent monooxygenase  methanesulfonate, no gene assigned.

Respiratory chain
- NADP+ + Reduced ferredoxin ⇌ H+ + NADPH + Oxidized ferredoxin in the cytosol. FRDO (EC 1.18.1.2), encoded by WP_044226868.1 and WP_044226871.1.

Putative Transporters
- D-Glucarate [extracellular space] + H+ [extracellular space] ⇌ D-Glucarate [cytosol] + H+ [cytosol]. D-glucarate transport via proton symport, reversible, no gene assigned.
- 4-Aminobutanoate [cytosol] + L-Glutamate [extracellular space] ⇌ L-Glutamate [cytosol] + 4-Aminobutanoate [extracellular space]. 4-aminobutyrate/glutamate antiport, no gene assigned.

Glyoxylate Metabolism
- ATP + (R)-Glycerate → 3-Phospho-D-glycerate + ADP + H+ in the cytosol. Glycerate kinase (EC 2.7.1.31), encoded by WP_044227642.1.

Glycogen Metabolism
- 1124 H2O + Glycogen (n=1500 repeat units) (glc alpha 1,4/6 glc) → 750 D-Glucose + 375 Maltose in the extracellular space. Glycogen hydrolysis by samylases, encoded by WP_044225383.1.

Calvin cycle/Pentose phosphate pathway
- (R)-S-Lactoylglutathione ⇌ Reduced glutathione + Methylglyoxal in the cytosol. Glyoxalase I; Ni-dependent (EC 4.4.1.5), no gene assigned.

Butanoate metabolism
- CO2 + H2O ⇌ H+ + Bicarbonate in the cytosol. HCO3 equilibration reaction (EC 4.2.1.1), spontaneous (no gene).

Laminarine Metabolism
- H2O + Laminaribiose → 2 D-Glucose in the cytosol. Laminaribiase, encoded by WP_021929199.1 or WP_044230112.1.

Terpenoid backbone biosynthesis
- 2-C-methyl-D-erythritol 2,4-cyclodiphosphate + NADPH → 1-hydroxy-2-methyl-2-(E)-butenyl 4-diphosphate + H2O + NADP+ in the cytosol. 2C-methyl-D-erythritol 2,4 cyclodiphosphate dehydratase, encoded by WP_044227122.1.

Inositol phosphate metabolism
- D-Glucose 6-phosphate → 1D-myo-Inositol 1-phosphate in the cytosol. Myo Inositol 1 phosphate synthase (EC 5.5.1.4), encoded by WP_021931421.1.

Biomass and maintenance functions
- ATP + H2O → ADP + H+ + Phosphate in the cytosol. Nucleoside-triphosphatase (ATP) (EC 3.6.4.9), encoded by WP_021931523.1 or WP_044227479.1 or WP_044230778.1.
- ATP + H2O → ADP + H+ + Phosphate in the cytosol. ATP maintenance requirement (EC 3.6.1.15, 3.6.1.3, 3.6.1.5), spontaneous (no gene).

Gluconeogenesis
- H+ + Pyruvate + Lipoamide → CO2 + S-Acetyldihydrolipoamide in the cytosol. Pyruvate dehydrogenase (lipoamide) (EC 1.2.4.1), no gene assigned.
- CoA + S-Acetyldihydrolipoamide ⇌ Acetyl-CoA + Dihydrolipoamide in the cytosol. Pyruvate dehydrogenase (dihydrolipoamide) reversible (EC 2.3.1.12), no gene assigned.

Respiration
- ATP + Diphosphate → ADP + Inorganic triphosphate in the cytosol. Polyphosphate kinase, encoded by WP_087880347.1.
- ATP + Phosphate → ADP + Diphosphate in the cytosol. Polyphosphate kinase, encoded by WP_087880347.1.

Nucleotides and nucleic acids
- ATP + 2-(Formamido)-N1-(5-phospho-D-ribosyl)acetamidine → ADP + 5-amino-1-(5-phospho-D-ribosyl)imidazole + H+ + Phosphate in the cytosol. Phosphoribosylaminoimidazole synthetase (EC 6.3.3.1), encoded by WP_044227846.1.

Vitamin B6 metabolism
- O2 + Pyridoxine → Hydrogen peroxide + Pyridoxal in the cytosol. Pyridoxine oxidase (EC 1.4.3.5), encoded by WP_044224651.1.

Secondary transporters
- H+ [extracellular space] + D-Sorbitol [extracellular space] → H+ [cytosol] + D-Sorbitol [cytosol]. D sorbitol transport in via proton symport, encoded by WP_044230910.1.

Glycogen and sucrose metabolism
- D-Fructose 6-phosphate + UDPglucose → H+ + Sucrose 6-phosphate + UDP in the cytosol. Sucrose phosphate synthase (EC 2.4.1.14), encoded by WP_044226695.1.

Oxidoreduction of electron transfer metabolites
- H+ + NADPH + Succinyl-CoA ⇌ CoA + NADP+ + Succinic semialdehyde in the cytosol. Succinyl-coA reductase (NADPH) (EC 1.2.1.76), no gene assigned.

Cofactor and Prosthetic Group Metabolism
- Hydrogen peroxide + Reduced thioredoxin → 2 H2O + Oxidized thioredoxin in the cytosol. Hydrogen peroxide reductase (thioredoxin) (EC 1.11.1.16), encoded by (WP_021931154.1 and WP_044229548.1) or (WP_044229548.1 and WP_044230227.1) or (WP_044229548.1 and WP_044230747.1).

Glycine, serine, alanine, and threonine metabolism
- L-Allo-threonine → Acetaldehyde + Glycine in the cytosol. L-allo-Threonine Aldolase (EC 4.1.2.5), encoded by WP_021929472.1 or WP_044227587.1.
- L-Threonine → Acetaldehyde + Glycine in the cytosol. Threonine aldolase (EC 4.1.2.5), encoded by WP_021929472.1 or WP_044227587.1.